Methionine biosynthesis in Sphingobacterium lactis DSM 22361

Genome GCF_011046555.1 (Bacteroidota); 6 of 10 orthologous groups present.

- ThrA, Homoserine dehydrogenase (COG0460; EC 1.1.1.3): G6N79_RS15590 (WP_103906127.1, 393 aa), G6N79_RS17390 (WP_103905872.1, 815 aa)
- MetC, Cystathionine gamma-synthase (COG0626; EC 2.5.1.48): G6N79_RS04595 (WP_103905535.1, 396 aa), G6N79_RS06275 (WP_103906820.1, 390 aa), G6N79_RS16380 (WP_103905686.1, 382 aa)
- MET2, Homoserine O-acetyltransferase (COG2021; EC 2.3.1.31): G6N79_RS15585 (WP_103906126.1, 353 aa)
- MET17, O-acetylhomoserine sulfhydrylase (COG2873; EC 2.5.1.49): G6N79_RS15580 (WP_103906125.1, 435 aa)
- MetE, Methionine synthase II (cobalamin-independent) (COG0620; EC 2.1.1.14): G6N79_RS05760 (WP_103906727.1, 769 aa)
- MetK, S-adenosylmethionine synthetase (COG0192; EC 2.5.1.6): G6N79_RS04145 (WP_103905618.1, 417 aa)
Not found in this genome: MetA (COG1897), MetH1 (COG0646), MetH2 (COG1410), MetK2 (COG1812)
